# Cytoskeleton > actin and tubulin folding

Organism: Ostreococcus lucimarinus
Source: MapMan bin assignment (Mercator4 X4, Ensembl Plants 39)

Cytoskeleton > actin and tubulin folding > CCT chaperonin folding complex (10):
OSTLU_19801, OSTLU_19811, OSTLU_25463, OSTLU_25908, OSTLU_29714, OSTLU_34049, OSTLU_34150, OSTLU_42602, OSTLU_49043, OSTLU_87451

Cytoskeleton > actin and tubulin folding > Prefoldin co-chaperone complex (6):
OSTLU_27097, OSTLU_15712, OSTLU_8744, OSTLU_29026, OSTLU_39093, OSTLU_32704

Cytoskeleton > actin and tubulin folding > post-CCT Tubulin folding pathway (6):
- OSTLU_5305 (predicted protein)
- OSTLU_38412 (hypothetical protein)
- OSTLU_5143 (hypothetical protein)
- OSTLU_49037 (predicted protein)
- OSTLU_9756 (hypothetical protein)
- OSTLU_31950 (hypothetical protein)

Identifier: 20.3
Parent bin: Cytoskeleton
Child terms with annotated genes: Cytoskeleton > actin and tubulin folding > CCT chaperonin folding complex (10); Cytoskeleton > actin and tubulin folding > Prefoldin co-chaperone complex (6); Cytoskeleton > actin and tubulin folding > post-CCT Tubulin folding pathway (6)
